Gluconeogenesis in Methanobrevibacter curvatus

Class: Carbohydrate biosynthesis. Proteins placed by automatic annotation (unreviewed entries).

Member: fructose-bisphosphatase (EC 3.1.3.11); fructose-bisphosphate aldolase (EC 4.1.2.13). Genes: fbp (MBCUR_03870, A0A166CMX5)
  beta-D-fructose 1,6-bisphosphate + H2O = beta-D-fructose 6-phosphate + phosphate [RHEA:11064]
  beta-D-fructose 1,6-bisphosphate = D-glyceraldehyde 3-phosphate + dihydroxyacetone phosphate [RHEA:14729]
Member: pyruvate, water dikinase (EC 2.7.9.2). Genes: ppsA (MBCUR_15230, A0A165ZU15)
  pyruvate + ATP + H2O = phosphoenolpyruvate + AMP + phosphate + 2 H(+) [RHEA:11364]
Member: triose-phosphate isomerase (EC 5.3.1.1). Genes: tpiA (MBCUR_00670, A0A166E8X5)
  D-glyceraldehyde 3-phosphate = dihydroxyacetone phosphate [RHEA:18585]
